L-tryptophan biosynthesis in Pedosphaera parvula Ellin514

Class: Amino-acid biosynthesis. Proteins placed by automatic annotation (unreviewed entries).

Sub-pathway: L-tryptophan from chorismate
Step 1 of 5: anthranilate synthase (EC 4.1.3.27). Genes: trpE (Cflav_PD2047, B9XMF6)
  chorismate + L-glutamine = anthranilate + pyruvate + L-glutamate + H(+) [RHEA:21732]
Step 2 of 5: anthranilate phosphoribosyltransferase (EC 2.4.2.18). Genes: trpD (Cflav_PD2691, B9XJL1)
  N-(5-phospho-beta-D-ribosyl)anthranilate + diphosphate = 5-phospho-alpha-D-ribose 1-diphosphate + anthranilate [RHEA:11768]
Step 3 of 5: phosphoribosylanthranilate isomerase (EC 5.3.1.24). Genes: trpF (Cflav_PD4140, B9XH50)
  N-(5-phospho-beta-D-ribosyl)anthranilate = 1-(2-carboxyphenylamino)-1-deoxy-D-ribulose 5-phosphate [RHEA:21540]
Step 4 of 5: indole-3-glycerol-phosphate synthase (EC 4.1.1.48). Genes: trpC (Cflav_PD0368, B9XRY4)
  1-(2-carboxyphenylamino)-1-deoxy-D-ribulose 5-phosphate + H(+) = (1S,2R)-1-C-(indol-3-yl)glycerol 3-phosphate + CO2 + H2O [RHEA:23476]
Step 5 of 5: tryptophan synthase (EC 4.2.1.20). Genes: trpB (Cflav_PD4862, B9XCN1), trpA (Cflav_PD3242, B9XIV6)
  (1S,2R)-1-C-(indol-3-yl)glycerol 3-phosphate + L-serine = D-glyceraldehyde 3-phosphate + L-tryptophan + H2O [RHEA:10532]
